Endocytosis - Corticium candelabrum
KEGG pathway cclm04144
Organism: Corticium candelabrum (Eukaryotes > Animals > other Metazoa > Poriferans)
The steps and any description are KEGG's general ones. This genome's genes are matched to them by orthology.
Only part of this genome's gene assignments is listed here.
Class: Cellular Processes > Transport and catabolism

Interactions and regulation (reference wiring, genes placed by orthology):
  The complex of 134187348 [SH3KBP1] + 134192310 [SH3GL]/134190709 [SH3GLB1] binds 134193757 [EGFR]/134188239 [FGFR3].
  The complex of 134184226 [EPN] + 134185522 [EPS15] binds 134193757 [EGFR]/134188239 [FGFR3].
  134192697 [NEDD4] ubiquitinates 134193757 [EGFR]/134188239 [FGFR3].
  134192041 [VPS45] binds 134197176 [RBSN].
  134197176 [RBSN] binds 134192943 [EHD1].
  134192943 [EHD1] binds 134181074 [RAB11FIP1_2_5].
  134181074 [RAB11FIP1_2_5] binds 134187778 [RAB11A].

Genes:
  134187530: 1-phosphatidylinositol-4-phosphate 5-kinase [K00889; EC 2.7.1.68]
  134188400: phospholipase D1/2 [K01115; EC 3.1.4.4]
  134191477: dynamin 1/3 [K01528; EC 3.6.5.5]
  134193757: epidermal growth factor receptor [K04361; EC 2.7.10.1]
  134182901: TGF-beta receptor type-2 [K04388; EC 2.7.11.30]
  134179401: cell division control protein 42 [K04393]
  134196910: beta-arrestin [K04439]
  134191147: clathrin light chain B [K04645]
  134190357: clathrin heavy chain [K04646]
  134178425: MAD, mothers against decapentaplegic interacting protein [K04679]
  134188239: fibroblast growth factor receptor 3-like [K05094; EC 2.7.10.1]
  134191010: actin related protein 2/3 complex, subunit 5 [K05754]
  134196336: actin related protein 2/3 complex, subunit 4 [K05755]
  134177182: actin related protein 2/3 complex, subunit 3 [K05756]
  134185127: actin related protein 2/3 complex, subunit 1A/1B [K05757]
  134192712: actin related protein 2/3 complex, subunit 2 [K05758]
  134181984: atypical protein kinase C iota type [K06069; EC 2.7.11.13]
  134178216: partitioning defective protein 6 [K06093]
  134186322: insulin-like growth factor 2 receptor [K06564]
  134193632: Ras-related protein Rab-5C [K07889]
  134197121: Ras-related protein Rab-7A [K07897; EC 3.6.5.2]
  134178975: uncharacterized protein LOC134178975 [K07901]
  134188381: ras-related protein Rab-8A-like isoform X1 [K07901]
  134187778: Ras-related protein Rab-11A [K07904]
  134181035: ADP-ribosylation factor 6 [K07941]
  134179659: G protein-coupled receptor kinase [K08291; EC 2.7.11.16]
  134197000: F-actin-capping protein subunit alpha [K10364]
  134182550: F-actin-capping protein subunit beta [K10365]
  134193543: kinesin family member 5 (plus-end-directed kinesin ATPase) [K10396; EC 5.6.1.3]
  134192697: E3 ubiquitin-protein ligase NEDD4 [K10591; EC 2.3.2.26]
  134192310: endophilin-A [K11247]
  134190709: endophilin-B1 [K11248]
  134189308: AP-2 complex subunit alpha [K11824]
  134182733: AP-2 complex subunit mu-1 [K11826]
  134198226: AP-2 complex subunit sigma-1 [K11827]
  134190508: STAM-binding protein [K11866; EC 3.4.19.12]
  134183959: hepatocyte growth factor-regulated tyrosine kinase substrate [K12182]
  134178840: ESCRT-I complex subunit TSG101 [K12183]
  134183555: ESCRT-I complex subunit VPS28 [K12184]
  134189522: ESCRT-II complex subunit VPS22 [K12188]
  134193918: ESCRT-II complex subunit VPS25 [K12189]
  134189553: ESCRT-II complex subunit VPS36 [K12190]
  134193807: charged multivesicular body protein 2A [K12191]
  134184214: charged multivesicular body protein 6 [K12195]
  134195194: charged multivesicular body protein 5 [K12198]
  134187348: SH3 domain-containing kinase-binding protein 1 [K12470]
  134184226: epsin [K12471]
  134185522: epidermal growth factor receptor substrate 15 [K12472]
  134197314: early endosome antigen 1 [K12478]
  134192041: vacuolar protein sorting-associated protein 45 [K12479]
  134191855: Rab GTPase-binding effector protein 1 [K12480]
  134197176: rabenosyn-5 [K12481]
  134184755: RUN and FYVE domain-containing protein 1/2 [K12482]
  134192943: EH domain-containing protein 1 [K12483]
  134181074: Rab11 family-interacting protein 1/2/5 [K12484]
  134183109: stromal membrane-associated protein [K12486]
  134184306: G protein-coupled receptor kinase interactor 2 [K12487]
  134195548: Arf-GAP with SH3 domain, ANK repeat and PH domain-containing protein [K12488]
  134182336: arf-GAP with coiled-coil, ANK repeat and PH domain-containing protein 2-like isoform X1 [K12489]
  134183054: ADP-ribosylation factor GTPase-activating protein 1 [K12492]
  134186376: ADP-ribosylation factor GTPase-activating protein 2/3 [K12493]
  134197049: PH and SEC7 domain-containing protein [K12494]
  134180388: charged multivesicular body protein 7 [K15053]
  134179513: actin-related protein 2 [K17260]
  134194517: Arf-GAP with GTPase, ANK repeat and PH domain-containing protein 2 [K17848]
  134189429: Arf-GAP with Rho-GAP domain, ANK repeat and PH domain-containing protein 1 [K18439]
  134183364: brefeldin A-inhibited guanine nucleotide-exchange protein [K18442]
  134193562: Golgi-specific brefeldin A-resistance guanine nucleotide exchange factor 1 [K18443]
  134179460: WASH complex subunit 1 [K18461]
  134176648: WASH complex subunit 2 [K18462]
  134190938: WASH complex subunit 3 [K18463]
  134183145: WASH complex subunit 5 [K18464]
  134197238: WASH complex subunit 4 [K18465]
  134181086: vacuolar protein sorting-associated protein 26A/B [K18466]
  134192579: vacuolar protein sorting-associated protein 29 [K18467]
  134178022: vacuolar protein sorting-associated protein 35 [K18468]
  134193789: actin-related protein 3 [K18584]
  134191734: maspardin [K19367]
  134196259: protrudin [K19368]
  134178081: vacuolar protein sorting-associated protein IST1 [K19476]
